Organism: Ailuropoda melanoleuca. Proteins placed by automatic annotation (unreviewed entries).

Member: leukotriene-A4 hydrolase (EC 3.3.2.6). Genes: LTA4H (G1L5N8)
  leukotriene A4 + H2O = leukotriene B4 [RHEA:22324]

Pathway: leukotriene B4 biosynthesis (lipid metabolism) in Ailuropoda melanoleuca.
